Krtap5-21
Organism: Mus musculus (translated from human by orthology)
Evidence: text mining, prediction, high-throughput screens or automatic expansion of pathway diagrams; not curated as such by hand
Identifier: A0A1B0GRJ4

Text-mined or predicted regulation:
- Transcription factors without a cited paper, each regulates transcription of Krtap5-21: Ctcf, E2f1, Egr1, Esr1, Foxp1, Gata2, Gata3, Hnf4a, Stat1, Tfap2c [PAZAR, DoRothEA confidence D]